MapMan bin: Cell cycle organisation > cytokinesis > preprophase microtubule organization > microtubule orientation regulator (CLASP)
Species: Setaria italica
Database: MapMan bin assignment (PLAZA 5.0)
Identifier: 13.4.1.4
Parent bin: Cell cycle organisation > cytokinesis > preprophase microtubule organization

Genes assigned to this bin (3):
- Seita.1G235000
- Seita.1G364800
- Seita.7G160500
